# RNA biosynthesis > RNA polymerase II-dependent transcription > transcription elongation > ELONGATOR transcription elongation complex > component ELP3

Organism: Medicago truncatula
Source: MapMan bin assignment (PLAZA 5.0)

Genes assigned to this bin (1):
- Medtr1g107255

Identifier: 15.3.5.2.3
Parent bin: RNA biosynthesis > RNA polymerase II-dependent transcription > transcription elongation > ELONGATOR transcription elongation complex
